Organism: Petunia axillaris
Source: MapMan bin assignment (PLAZA 5.0)

Genes assigned to this bin (1):
- Peaxi162Scf01527g00006

MapMan bin: Protein translocation > peroxisome > importomer translocation system > receptor export system > PEX1-PEX6 membrane anchor component PEX26
Identifier: 23.4.1.5.2
Parent bin: Protein translocation > peroxisome > importomer translocation system > receptor export system
